Exopolysaccharide biosynthesis - Methylosinus sporium
KEGG pathway mspr00543
Organism: Methylosinus sporium (Prokaryotes > Bacteria > Alphaproteobacteria > Methylosinus)
Derived from the reference map by orthology, which does not show that the pathway is active here.
Only part of this genome's gene assignments is listed here.
Class: Metabolism > Glycan biosynthesis and metabolism

Extracellular polysaccharides or exopolysaccharides (EPS) are diverse macromolecules synthesized by microorganisms and secreted into the surrounding environment. Major parts of biofilms for bacterial communities are formed by exopolysaccharides, such as colonic acid, alginate, Psl polysaccharide, poly-N-acetyl-glucosamine and vibrio polysaccharide. Other examples of EPSs include amylovoran and stewartan in plant-pathogenic bacteria, as well as industrially used xanthan.

## Genes
  cysE (MSP5_002731): serine O-acetyltransferase [K00640; EC 2.3.1.30]
